Reactions with no subsystem in Mycobacterium conspicuum DSM 44136
Subsystem of EMBL GEMs Mycobacterium conspicuum DSM 44136, a genome-scale metabolic model of Mycobacterium conspicuum DSM 44136. It holds 23 reactions and 17 genes.

- Acetaldehyde + H+ + NADPH => Ethanol + NADP+ in the cytosol. Alcohol dehydrogenase (ethanol, NADP) (EC 1.1.1.71), encoded by WP_085231615.1.
- NAD+ + 1-Propanol <=> H+ + NADH + Propanal in the cytosol. Alcohol dehydrogenase (propanol) (EC 1.1.1.202), encoded by WP_085236600.1.
- 4-Carboxymuconolactone => CO2 + H+ + 5-Oxo-4,5-dihydrofuran-2-acetate in the cytosol. 4 carboxymuconolactone decarboxylase (EC 4.1.1.44), encoded by WP_085234728.1.
- L-Glutamate + Mercaptopyruvate => 2-Oxoglutarate + L-Cysteine in the cytosol. Cysteine transaminase irreversible (EC 2.6.1.3), encoded by WP_085233744.1.
- L-Cysteine + H+ + NADPH => L-Alanine + Hydrogen sulfide + NADP+ in the cytosol. Cysteine lyase (nadph), encoded by WP_085232664.1.
- 0.000215957 10-Formyltetrahydrofolate + 0.497466 L-Alanine + 0.000215957 S-Adenosyl-L-methionine + 0.286451 L-Arginine + 0.233442 L-Asparagine + 0.233442 L-Aspartate + 52.4155 ATP + 0.00504062 Calcium + 0.00504062 Chloride + 0.000557809 CoA + 9.68419e-05 Co2+ + 0.129292 CTP + 0.000686609 Cu2+ + 0.0886878 L-Cysteine + 0.0253397 DATP + 0.0261638 DCTP + 0.0261638 DGTP + 0.0253397 DTTP + 0.000215957 FAD + 0.00650293 Fe2+ + 0.00756142 Fe3+ + 0.254849 L-Glutamine + 0.254849 L-Glutamate + 0.59329 Glycine + 0.208303 GTP + 47.0666 H2O + 0.0917461 L-Histidine + 0.281354 L-Isoleucine + 0.189029 Potassium + 0.436303 L-Leucine + 0.332324 L-Lysine + 0.148832 L-Methionine + 0.00840103 Magnesium + 0.000215957 5,10-Methylenetetrahydrofolate + 0.000669178 Mn2+ + 9.68419e-05 Menaquinol 8 + 0.00177318 NAD+ + 0.000432883 NADP+ + 0.179414 L-Phenylalanine + 0.214074 L-Proline + 0.000215957 Pyridoxal 5'-phosphate + 0.000215957 Riboflavin + 0.208977 L-Serine + 0.004201 Sulfate + 0.000215957 5,6,7,8-Tetrahydrofolate + 0.000215957 Thiamine diphosphate + 0.245675 L-Threonine + 0.0550478 L-Tryptophan + 0.133541 L-Tyrosine + 0.0968419 Undecaprenyl-diphospho-N-acetylmuramoyl-(N-acetylglucosamine)-L-ala-D-glu-meso-2,6-diaminopimeloyl-D-ala-D-ala + 0.139553 UTP + 0.409798 L-Valine + 0.000330231 Zinc => 52.2462 ADP + 52.2462 H+ + 52.242 Phosphate + 0.749462 Diphosphate in the cytosol. Biomass reaction, no gene assigned.
- 2 Reduced glutathione + S-Sulfo-L-cysteine <=> L-Cysteine + Oxidized glutathione + H+ + Sulfite in the cytosol. SCYSSL, no gene assigned.
- H2 + 2 Ferredoxin (oxidized) 2[4Fe-4S] <=> 2 H+ + 2 Ferredoxin (reduced) 2[4Fe-4S] in the cytosol. ECHH 0, no gene assigned.
- (S)-3-Hydroxydodecanoyl-CoA <=> H2O + Trans Dodec 2 enoyl CoA in the cytosol. 3 hydroxyacyl CoA dehydratase  3 hydroxydodecanoyl CoA, encoded by WP_085234995.1 or WP_085235949.1.
- Glutaredoxin (oxidized) + 2 Reduced glutathione => Glutaredoxin (reduced) + Oxidized glutathione in the cytosol. Glutaredoxin reductase (EC 1.8.4.2), encoded by WP_085231385.1.
- Acetoacetyl-CoA + H+ + NADH <=> NAD+ + S 3 Hydroxybutyryl CoA in the cytosol. 3 hydroxyacyl CoA dehydrogenase  acetoacetyl CoA, encoded by WP_085234216.1.
- S 3 Hydroxybutyryl CoA <=> Crotonoyl-CoA + H2O in the cytosol. 3 hydroxyacyl CoA dehydratase  3 hydroxybutanoyl CoA, encoded by WP_085234995.1 or WP_085235949.1.
- (S)-2-Acetolactate + H+ + NADPH => (R)-2,3-Dihydroxy-3-methylbutanoate + NADP+ in the cytosol. Acetohydroxy acid isomeroreductase (EC 1.1.1.86), encoded by WP_085232196.1.
- 3-Oxohexanoyl-CoA + CoA => Acetyl-CoA + Butanoyl-CoA in the cytosol. 3-ketoacyl-CoA thiolase (EC 2.3.1.9), encoded by WP_085231361.1 or WP_085234424.1 or WP_085235186.1.
- 3-Oxooctanoyl-CoA + CoA => Acetyl-CoA + Hexanoyl-CoA (n-C6:0CoA) in the cytosol. 3-ketoacyl-CoA thiolase (EC 2.3.1.9), encoded by WP_085231361.1 or WP_085234424.1 or WP_085235186.1.
- 3-Oxodecanoyl-CoA + CoA => Acetyl-CoA + Octanoyl-CoA (n-C8:0CoA) in the cytosol. 3-ketoacyl-CoA thiolase (EC 2.3.1.9), encoded by WP_085231361.1 or WP_085234424.1 or WP_085235186.1.
- 3-Oxododecanoyl-CoA + CoA => Acetyl-CoA + Decanoyl-CoA (n-C10:0CoA) in the cytosol. 3-ketoacyl-CoA thiolase (EC 2.3.1.9), encoded by WP_085231361.1 or WP_085234424.1 or WP_085235186.1.
- 3-Oxotetradecanoyl-CoA + CoA => Acetyl-CoA + Dodecanoyl-CoA (n-C12:0CoA) in the cytosol. 3-ketoacyl-CoA thiolase (EC 2.3.1.9), encoded by WP_085231361.1 or WP_085234424.1 or WP_085235186.1.
- 3-Oxohexadecanoyl-CoA + CoA => Acetyl-CoA + Tetradecanoyl-CoA (n-C14:0CoA) in the cytosol. 3-ketoacyl-CoA thiolase (EC 2.3.1.9), encoded by WP_085231361.1 or WP_085234424.1 or WP_085235186.1.
- Nicotinate D-ribonucleotide + Diphosphate <=> H+ + Nicotinate + 5-Phospho-alpha-D-ribose 1-diphosphate in the cytosol. Nicotinate phosphoribosyltransferase, encoded by WP_085233211.1.
- H2O + 2-Oxopent-4-enoate => 4-Hydroxy-2-oxopentanoate in the cytosol. OP4ENH3 (EC 4.2.1.80), encoded by WP_085234814.1.
- 3-Phospho-D-glycerate <=> D-Glycerate 2-phosphate in the cytosol. Phosphoglycerate mutase (EC 5.4.2.12), encoded by WP_085231080.1.
- D-Glucose 6-phosphate + H2O => D-Glucose + Phosphate in the cytosol. PPGKr (EC 3.1.3.9), encoded by WP_085235856.1.